EMBL GEMs Vitreoscilla stercoraria DSM 513: Glycerophospholipid metabolism (part 1 of 2)
Organism: Vitreoscilla stercoraria DSM 513
170 reactions and 20 genes.
The model file names no subsystems; reactions are grouped by the subsystem or pathway that their identifiers have in BiGG, VMH, KEGG or MetaCyc, so a group may be only a fragment of its pathway.

1. 2-acyl-glycerophospho-ethanolamine acyltransferase (n-C12:0) (2AGPEAT120)
   2-Acyl-sn-glycero-3-phosphoethanolamine (n-C12:0) + ATP + Dodecanoate (n-C12:0) -> AMP + Phosphatidylethanolamine (didodecanoyl, n-C12:0) + Diphosphate  (cytosol)
   Genes: WP_019958654.1 or WP_026353347.1

2. 2-acyl-glycerophospho-ethanolamine acyltransferase (n-C14:0) (2AGPEAT140)
   2-Acyl-sn-glycero-3-phosphoethanolamine (n-C14:0) + ATP + Tetradecanoate (n-C14:0) -> AMP + Phosphatidylethanolamine (ditetradecanoyl, n-C14:0) + Diphosphate  (cytosol)
   Genes: WP_019958654.1 or WP_026353347.1

3. 2-acyl-glycerophospho-ethanolamine acyltransferase (n-C14:1) (2AGPEAT141)
   2-Acyl-sn-glycero-3-phosphoethanolamine (n-C14:1) + ATP + Tetradecenoate (n-C14:1) -> AMP + Phosphatidylethanolamine (ditetradec-7-enoyl, n-C14:1) + Diphosphate  (cytosol)
   Genes: WP_019958654.1 or WP_026353347.1

4. 2-acyl-glycerophospho-ethanolamine acyltransferase (n-C16:0) (2AGPEAT160), EC 2.3.1.40
   2-Acyl-sn-glycero-3-phosphoethanolamine (n-C16:0) + ATP + Hexadecanoate (n-C16:0) -> AMP + Phosphatidylethanolamine (dihexadecanoyl, n-C16:0) + Diphosphate  (cytosol)
   Genes: WP_019958654.1 or WP_026353347.1

5. 2-acyl-glycerophospho-ethanolamine acyltransferase (n-C16:1) (2AGPEAT161)
   2-Acyl-sn-glycero-3-phosphoethanolamine (n-C16:1) + ATP + Hexadecenoate (n-C16:1) -> AMP + Phosphatidylethanolamine (dihexadec-9enoyl, n-C16:1) + Diphosphate  (cytosol)
   Genes: WP_019958654.1 or WP_026353347.1

6. 2-acyl-glycerophospho-ethanolamine acyltransferase (n-C18:0) (2AGPEAT180), EC 2.3.1.40
   2-Acyl-sn-glycero-3-phosphoethanolamine (n-C18:0) + ATP + Octadecanoate (n-C18:0) -> AMP + Phosphatidylethanolamine (dioctadecanoyl, n-C18:0) + Diphosphate  (cytosol)
   Genes: WP_019958654.1 or WP_026353347.1

7. 2-acyl-glycerophospho-ethanolamine acyltransferase (n-C18:1) (2AGPEAT181)
   2-Acyl-sn-glycero-3-phosphoethanolamine (n-C18:1) + ATP + Octadecenoate (n-C18:1) -> AMP + Phosphatidylethanolamine (dioctadec-11-enoyl, n-C18:1) + Diphosphate  (cytosol)
   Genes: WP_019958654.1 or WP_026353347.1

8. 2-acyl-glycerophospho-glycerol acyltransferase (n-C12:0) (2AGPGAT120)
   2-Acyl-sn-glycero-3-phosphoglycerol (n-C12:0) + ATP + Dodecanoate (n-C12:0) -> AMP + Phosphatidylglycerol (didodecanoyl, n-C12:0) + Diphosphate  (cytosol)
   Genes: WP_019958654.1 or WP_026353347.1

9. 2-acyl-glycerophospho-glycerol acyltransferase (n-C14:0) (2AGPGAT140)
   2-Acyl-sn-glycero-3-phosphoglycerol (n-C14:0) + ATP + Tetradecanoate (n-C14:0) -> AMP + Phosphatidylglycerol (ditetradecanoyl, n-C14:0) + Diphosphate  (cytosol)
   Genes: WP_019958654.1 or WP_026353347.1

10. 2-acyl-glycerophospho-glycerol acyltransferase (n-C14:1) (2AGPGAT141)
   2-Acyl-sn-glycero-3-phosphoglycerol (n-C14:1) + ATP + Tetradecenoate (n-C14:1) -> AMP + Phosphatidylglycerol (ditetradec-7-enoyl, n-C14:1) + Diphosphate  (cytosol)
   Genes: WP_019958654.1 or WP_026353347.1

11. 2-acyl-glycerophospho-glycerol acyltransferase (n-C16:0) (2AGPGAT160)
   2-Acyl-sn-glycero-3-phosphoglycerol (n-C16:0) + ATP + Hexadecanoate (n-C16:0) -> AMP + Phosphatidylglycerol (dihexadecanoyl, n-C16:0) + Diphosphate  (cytosol)
   Genes: WP_019958654.1 or WP_026353347.1

12. 2-acyl-glycerophospho-glycerol acyltransferase (n-C16:1) (2AGPGAT161)
   2-Acyl-sn-glycero-3-phosphoglycerol (n-C16:1) + ATP + Hexadecenoate (n-C16:1) -> AMP + Phosphatidylglycerol (dihexadec-9-enoyl, n-C16:1) + Diphosphate  (cytosol)
   Genes: WP_019958654.1 or WP_026353347.1

13. 2-acyl-glycerophospho-glycerol acyltransferase (n-C18:0) (2AGPGAT180)
   2-Acyl-sn-glycero-3-phosphoglycerol (n-C18:0) + ATP + Octadecanoate (n-C18:0) -> AMP + Phosphatidylglycerol (dioctadecanoyl, n-C18:0) + Diphosphate  (cytosol)
   Genes: WP_019958654.1 or WP_026353347.1

14. 2-acyl-glycerophospho-glycerol acyltransferase (n-C18:1) (2AGPGAT181)
   2-Acyl-sn-glycero-3-phosphoglycerol (n-C18:1) + ATP + Octadecenoate (n-C18:1) -> AMP + Phosphatidylglycerol (dioctadec-11-enoyl, n-C18:1) + Diphosphate  (cytosol)
   Genes: WP_019958654.1 or WP_026353347.1

15. Acyl-(acyl carrier protein):phosphate acyltransferase (C12:0) (ACPPAT120)
   Dodecanoyl-ACP (n-C12:0ACP) + H+ + Phosphate -> Acyl carrier protein + Dodecanoly-phosphate (n-C12:0)  (cytosol)
   Genes: WP_026353620.1 or (WP_019958106.1 and WP_026353620.1)

16. Acyl-phosphate:glycerol-3-phosphate acyltransferase (C12:0) (APG3PAT120)
   Dodecanoly-phosphate (n-C12:0) + Glycerol 3-phosphate -> 1-dodecanoyl-sn-glycerol 3-phosphate + H+ + Phosphate  (cytosol)
   Genes: WP_026353651.1

17. 1-tetradecanoyl-sn-glycerol 3-phosphate O-acyltransferase (n-C12:0) (AGPAT120), EC 2.3.1.51
   1-dodecanoyl-sn-glycerol 3-phosphate + Dodecanoyl-ACP (n-C12:0ACP) -> Acyl carrier protein + 1,2-didodecanoyl-sn-glycerol 3-phosphate  (cytosol)
   Genes: WP_019957245.1

18. CDP-diacylglycerol synthetase (n-C12:0) (DASYN120), EC 2.7.7.41
   CTP + H+ + 1,2-didodecanoyl-sn-glycerol 3-phosphate -> CDP-1,2-didodecanoylglycerol + Diphosphate  (cytosol)
   Genes: WP_019957062.1 or WP_019958251.1

19. Phosphatidylglycerol synthase (n-C12:0) (PGSA120), EC 2.7.8.5
   CDP-1,2-didodecanoylglycerol + Glycerol 3-phosphate -> CMP + H+ + Phosphatidylglycerophosphate (didodecanoyl, n-C12:0)  (cytosol)
   Genes: WP_026353501.1

20. Phosphatidylglycerol phosphate phosphatase (n-C14:0) (PGPP120), EC 3.1.3.27
   H2O + Phosphatidylglycerophosphate (didodecanoyl, n-C12:0) -> Phosphatidylglycerol (didodecanoyl, n-C12:0) + Phosphate  (cytosol)
   Genes: WP_019958453.1

21. Phosphatidylserine syntase (n-C12:0) (PSSA120), EC 2.7.8.8
   CDP-1,2-didodecanoylglycerol + L-Serine -> CMP + H+ + Phosphatidylserine (didodecanoyl, n-C12:0)  (cytosol)
   Genes: WP_019957293.1

22. Phosphatidylserine decarboxylase (n-C12:0) (PSD120), EC 4.1.1.65
   H+ + Phosphatidylserine (didodecanoyl, n-C12:0) -> CO2 + Phosphatidylethanolamine (didodecanoyl, n-C12:0)  (cytosol)
   Genes: WP_019957291.1

23. Phosphatidate phosphatase (n-C12:0) (PAPA120)
   H2O + 1,2-didodecanoyl-sn-glycerol 3-phosphate -> 1,2-Diacyl-sn-glycerol (didodecanoyl, n-C12:0) + Phosphate  (cytosol)

24. Diacylglycerol kinase (n-C12:0) (DAGK120)
   1,2-Diacyl-sn-glycerol (didodecanoyl, n-C12:0) + ATP -> ADP + H+ + 1,2-didodecanoyl-sn-glycerol 3-phosphate  (cytosol)
   Genes: WP_019959024.1

25. Acyl-(acyl carrier protein):phosphate acyltransferase (C14:0) (ACPPAT140)
   H+ + Myristoyl-ACP (n-C14:0ACP) + Phosphate -> Acyl carrier protein + Tetradecanoyl-phosphate (n-C14:0)  (cytosol)
   Genes: WP_026353620.1 or (WP_019958106.1 and WP_026353620.1)

26. Acyl-phosphate:glycerol-3-phosphate acyltransferase (C14:0) (APG3PAT140)
   Glycerol 3-phosphate + Tetradecanoyl-phosphate (n-C14:0) -> 1-tetradecanoyl-sn-glycerol 3-phosphate + H+ + Phosphate  (cytosol)
   Genes: WP_026353651.1

27. 1-tetradecanoyl-sn-glycerol 3-phosphate O-acyltransferase (n-C14:0) (AGPAT140), EC 2.3.1.51
   1-tetradecanoyl-sn-glycerol 3-phosphate + Myristoyl-ACP (n-C14:0ACP) -> Acyl carrier protein + 1,2-ditetradecanoyl-sn-glycerol 3-phosphate  (cytosol)
   Genes: WP_019957245.1

28. CDP-diacylglycerol synthetase (n-C14:0) (DASYN140), EC 2.7.7.41
   CTP + H+ + 1,2-ditetradecanoyl-sn-glycerol 3-phosphate -> CDP-1,2-ditetradecanoylglycerol + Diphosphate  (cytosol)
   Genes: WP_019957062.1

29. Phosphatidylglycerol synthase (n-C14:0) (PGSA140)
   CDP-1,2-ditetradecanoylglycerol + Glycerol 3-phosphate -> CMP + H+ + Phosphatidylglycerophosphate (ditetradecanoyl, n-C14:0)  (cytosol)
   Genes: WP_026353501.1

30. Phosphatidylglycerol phosphate phosphatase (n-C14:0) (PGPP140)
   H2O + Phosphatidylglycerophosphate (ditetradecanoyl, n-C14:0) -> Phosphatidylglycerol (ditetradecanoyl, n-C14:0) + Phosphate  (cytosol)
   Genes: WP_019958453.1

31. Phosphatidylserine syntase (n-C14:0) (PSSA140)
   CDP-1,2-ditetradecanoylglycerol + L-Serine -> CMP + H+ + Phosphatidylserine (ditetradecanoyl, n-C14:0)  (cytosol)

32. Phosphatidylserine decarboxylase (n-C14:0) (PSD140)
   H+ + Phosphatidylserine (ditetradecanoyl, n-C14:0) -> CO2 + Phosphatidylethanolamine (ditetradecanoyl, n-C14:0)  (cytosol)
   Genes: WP_019957291.1

33. Phosphatidate phosphatase (n-C14:0) (PAPA140)
   H2O + 1,2-ditetradecanoyl-sn-glycerol 3-phosphate -> 1,2-Diacyl-sn-glycerol (ditetradecanoyl, n-C14:0) + Phosphate  (cytosol)

34. Diacylglycerol kinase (n-C14:0) (DAGK140)
   1,2-Diacyl-sn-glycerol (ditetradecanoyl, n-C14:0) + ATP -> ADP + H+ + 1,2-ditetradecanoyl-sn-glycerol 3-phosphate  (cytosol)
   Genes: WP_019959024.1

35. Acyl-(acyl carrier protein):phosphate acyltransferase (C14:1) (ACPPAT141)
   H+ + Phosphate + Cis-tetradec-7-enoyl-[acyl-carrier protein] (n-C14:1) -> Acyl carrier protein + Tetradecanoyl-phosphate (n-C14:1)  (cytosol)
   Genes: WP_026353620.1 or (WP_019958106.1 and WP_026353620.1)

36. Acyl-phosphate:glycerol-3-phosphate acyltransferase (C14:1) (APG3PAT141)
   Glycerol 3-phosphate + Tetradecanoyl-phosphate (n-C14:1) -> 1-tetradec-7-enoyl-sn-glycerol 3-phosphate + H+ + Phosphate  (cytosol)
   Genes: WP_026353651.1

37. 1-tetradec-7-enoyl-sn-glycerol 3-phosphate O-acyltransferase (n-C14:1) (AGPAT141), EC 2.3.1.51
   1-tetradec-7-enoyl-sn-glycerol 3-phosphate + Cis-tetradec-7-enoyl-[acyl-carrier protein] (n-C14:1) -> Acyl carrier protein + 1,2-ditetradec-7-enoyl-sn-glycerol 3-phosphate  (cytosol)

38. CDP-diacylglycerol synthetase (n-C14:1) (DASYN141), EC 2.7.7.41
   CTP + H+ + 1,2-ditetradec-7-enoyl-sn-glycerol 3-phosphate -> CDP-1,2-ditetradec-7-enoylglycerol + Diphosphate  (cytosol)
   Genes: WP_019957062.1

39. Phosphatidylglycerol synthase (n-C14:1) (PGSA141)
   CDP-1,2-ditetradec-7-enoylglycerol + Glycerol 3-phosphate -> CMP + H+ + Phosphatidylglycerophosphate (ditetradec-7-enoyl, n-C14:1)  (cytosol)
   Genes: WP_026353501.1

40. Phosphatidylglycerol phosphate phosphatase (n-C14:1) (PGPP141)
   H2O + Phosphatidylglycerophosphate (ditetradec-7-enoyl, n-C14:1) -> Phosphatidylglycerol (ditetradec-7-enoyl, n-C14:1) + Phosphate  (cytosol)
   Genes: WP_019958453.1

41. Phosphatidylserine syntase (n-C14:1) (PSSA141)
   CDP-1,2-ditetradec-7-enoylglycerol + L-Serine -> CMP + H+ + Phosphatidylserine (ditetradec-7-enoyl, n-C14:1)  (cytosol)

42. Phosphatidylserine decarboxylase (n-C14:1) (PSD141)
   H+ + Phosphatidylserine (ditetradec-7-enoyl, n-C14:1) -> CO2 + Phosphatidylethanolamine (ditetradec-7-enoyl, n-C14:1)  (cytosol)
   Genes: WP_019957291.1

43. Phosphatidate phosphatase (n-C14:1) (PAPA141)
   H2O + 1,2-ditetradec-7-enoyl-sn-glycerol 3-phosphate -> 1,2-Diacyl-sn-glycerol (ditetradec-7-enoyl, n-C14:1) + Phosphate  (cytosol)

44. Diacylglycerol kinase (n-C14:1) (DAGK141)
   1,2-Diacyl-sn-glycerol (ditetradec-7-enoyl, n-C14:1) + ATP -> ADP + H+ + 1,2-ditetradec-7-enoyl-sn-glycerol 3-phosphate  (cytosol)
   Genes: WP_019959024.1

45. Acyl-(acyl carrier protein):phosphate acyltransferase (C16:0) (ACPPAT160)
   H+ + Palmitoyl-ACP (n-C16:0ACP) + Phosphate -> Acyl carrier protein + Hexadecanoyl-phosphate (n-C16:0)  (cytosol)
   Genes: WP_026353620.1 or (WP_019958106.1 and WP_026353620.1)

46. Acyl-phosphate:glycerol-3-phosphate acyltransferase (C16:0) (APG3PAT160)
   Glycerol 3-phosphate + Hexadecanoyl-phosphate (n-C16:0) -> 1-hexadecanoyl-sn-glycerol 3-phosphate + H+ + Phosphate  (cytosol)
   Genes: WP_026353651.1

47. 1-hexadecanoyl-sn-glycerol 3-phosphate O-acyltransferase (n-C16:0) (AGPAT160), EC 2.3.1.51
   1-hexadecanoyl-sn-glycerol 3-phosphate + Palmitoyl-ACP (n-C16:0ACP) -> Acyl carrier protein + 1,2-dihexadecanoyl-sn-glycerol 3-phosphate  (cytosol)
   Genes: WP_019957245.1 or WP_081619518.1

48. CDP-diacylglycerol synthetase (n-C16:0) (DASYN160), EC 2.7.7.41
   CTP + H+ + 1,2-dihexadecanoyl-sn-glycerol 3-phosphate -> CDP-1,2-dihexadecanoylglycerol + Diphosphate  (cytosol)
   Genes: WP_019957062.1 or WP_019958251.1

49. CDPPT160
   CDP-1,2-dihexadecanoylglycerol + Myo-Inositol -> CMP + H+ + Phosphatidyl 1D myo inositol  (cytosol)

50. Phosphatidylglycerol synthase (n-C16:0) (PGSA160), EC 2.7.8.5
   CDP-1,2-dihexadecanoylglycerol + Glycerol 3-phosphate -> CMP + H+ + Phosphatidylglycerophosphate (dihexadecanoyl, n-C16:0)  (cytosol)
   Genes: WP_026353501.1

51. Phosphatidylglycerol phosphate phosphatase (n-C16:0) (PGPP160), EC 3.1.3.27
   H2O + Phosphatidylglycerophosphate (dihexadecanoyl, n-C16:0) -> Phosphatidylglycerol (dihexadecanoyl, n-C16:0) + Phosphate  (cytosol)
   Genes: WP_019958453.1

52. Phosphatidylserine syntase (n-C16:0) (PSSA160), EC 2.7.8.8
   CDP-1,2-dihexadecanoylglycerol + L-Serine -> CMP + H+ + Phosphatidylserine (dihexadecanoyl, n-C16:0)  (cytosol)
   Genes: WP_019957293.1

53. Phosphatidylserine decarboxylase (n-C16:0) (PSD160), EC 4.1.1.65
   H+ + Phosphatidylserine (dihexadecanoyl, n-C16:0) -> CO2 + Phosphatidylethanolamine (dihexadecanoyl, n-C16:0)  (cytosol)
   Genes: WP_019957291.1

54. Acyl-(acyl carrier protein):phosphate acyltransferase (C16:1) (ACPPAT161)
   H+ + Cis-hexadec-9-enoyl-[acyl-carrier protein] (n-C16:1) + Phosphate -> Acyl carrier protein + Hexadecanoyl-phosphate (n-C16:1)  (cytosol)
   Genes: WP_026353620.1 or (WP_019958106.1 and WP_026353620.1)

55. Acyl-phosphate:glycerol-3-phosphate acyltransferase (C16:1) (APG3PAT161)
   Glycerol 3-phosphate + Hexadecanoyl-phosphate (n-C16:1) -> 1-hexadec-9-enoyl-sn-glycerol 3-phosphate + H+ + Phosphate  (cytosol)
   Genes: WP_026353651.1

56. 1-hexadec-7-enoyl-sn-glycerol 3-phosphate O-acyltransferase (n-C16:1) (AGPAT161), EC 2.3.1.51
   1-hexadec-9-enoyl-sn-glycerol 3-phosphate + Cis-hexadec-9-enoyl-[acyl-carrier protein] (n-C16:1) -> Acyl carrier protein + 1,2-dihexadec-9-enoyl-sn-glycerol 3-phosphate  (cytosol)
   Genes: WP_019957245.1

57. CDP-diacylglycerol synthetase (n-C16:1) (DASYN161), EC 2.7.7.41
   CTP + H+ + 1,2-dihexadec-9-enoyl-sn-glycerol 3-phosphate -> CDP-1,2-dihexadec-9-enoylglycerol + Diphosphate  (cytosol)
   Genes: WP_019957062.1 or WP_019958251.1

58. Phosphatidylglycerol synthase (n-C16:1) (PGSA161), EC 2.7.8.5
   CDP-1,2-dihexadec-9-enoylglycerol + Glycerol 3-phosphate -> CMP + H+ + Phosphatidylglycerophosphate (dihexadec-9-enoyl, n-C16:1)  (cytosol)
   Genes: WP_026353501.1

59. Phosphatidylglycerol phosphate phosphatase (n-C16:1) (PGPP161), EC 3.1.3.27
   H2O + Phosphatidylglycerophosphate (dihexadec-9-enoyl, n-C16:1) -> Phosphatidylglycerol (dihexadec-9-enoyl, n-C16:1) + Phosphate  (cytosol)
   Genes: WP_019958453.1

60. Phosphatidylserine syntase (n-C16:1) (PSSA161), EC 2.7.8.8
   CDP-1,2-dihexadec-9-enoylglycerol + L-Serine -> CMP + H+ + Phosphatidylserine (dihexadec-9-enoyl, n-C16:1)  (cytosol)
   Genes: WP_019957293.1

61. Phosphatidylserine decarboxylase (n-C16:1) (PSD161), EC 4.1.1.65
   H+ + Phosphatidylserine (dihexadec-9-enoyl, n-C16:1) -> CO2 + Phosphatidylethanolamine (dihexadec-9enoyl, n-C16:1)  (cytosol)
   Genes: WP_019957291.1

62. Phosphatidate phosphatase (n-C16:1) (PAPA161)
   H2O + 1,2-dihexadec-9-enoyl-sn-glycerol 3-phosphate -> 1,2-Diacyl-sn-glycerol (dihexadec-9-enoyl, n-C16:1) + Phosphate  (cytosol)

63. Diacylglycerol kinase (n-C16:1) (DAGK161)
   1,2-Diacyl-sn-glycerol (dihexadec-9-enoyl, n-C16:1) + ATP -> ADP + H+ + 1,2-dihexadec-9-enoyl-sn-glycerol 3-phosphate  (cytosol)
   Genes: WP_019959024.1

64. Acyl-(acyl carrier protein):phosphate acyltransferase (C18:0) (ACPPAT180)
   H+ + Octadecanoyl-ACP (n-C18:0ACP) + Phosphate -> Acyl carrier protein + Octadecanoyl-phosphate (n-C18:0)  (cytosol)
   Genes: WP_026353620.1 or (WP_019958106.1 and WP_026353620.1)

65. Acyl-phosphate:glycerol-3-phosphate acyltransferase (C18:0) (APG3PAT180)
   Glycerol 3-phosphate + Octadecanoyl-phosphate (n-C18:0) -> 1-octadecanoyl-sn-glycerol 3-phosphate + H+ + Phosphate  (cytosol)
   Genes: WP_026353651.1

66. 1-octadecanoyl-sn-glycerol 3-phosphate O-acyltransferase (n-C18:0) (AGPAT180), EC 2.3.1.51
   1-octadecanoyl-sn-glycerol 3-phosphate + Octadecanoyl-ACP (n-C18:0ACP) -> Acyl carrier protein + 1,2-dioctadecanoyl-sn-glycerol 3-phosphate  (cytosol)
   Genes: WP_019957245.1

67. CDP-diacylglycerol synthetase (n-C18:0) (DASYN180), EC 2.7.7.41
   CTP + H+ + 1,2-dioctadecanoyl-sn-glycerol 3-phosphate -> CDP-1,2-dioctadecanoylglycerol + Diphosphate  (cytosol)
   Genes: WP_019957062.1 or WP_019958251.1

68. Phosphatidylglycerol synthase (n-C18:0) (PGSA180), EC 2.7.8.5
   CDP-1,2-dioctadecanoylglycerol + Glycerol 3-phosphate -> CMP + H+ + Phosphatidylglycerophosphate (dioctadecanoyl, n-C18:0)  (cytosol)
   Genes: WP_026353501.1

69. Phosphatidylglycerol phosphate phosphatase (n-C18:0) (PGPP180), EC 3.1.3.27
   H2O + Phosphatidylglycerophosphate (dioctadecanoyl, n-C18:0) -> Phosphatidylglycerol (dioctadecanoyl, n-C18:0) + Phosphate  (cytosol)
   Genes: WP_019958453.1

70. Phosphatidylserine syntase (n-C18:0) (PSSA180), EC 2.7.8.8
   CDP-1,2-dioctadecanoylglycerol + L-Serine -> CMP + H+ + Phosphatidylserine (dioctadecanoyl, n-C18:0)  (cytosol)
   Genes: WP_019957293.1

71. Phosphatidylserine decarboxylase (n-C18:0) (PSD180), EC 4.1.1.65
   H+ + Phosphatidylserine (dioctadecanoyl, n-C18:0) -> CO2 + Phosphatidylethanolamine (dioctadecanoyl, n-C18:0)  (cytosol)
   Genes: WP_019957291.1

72. Phosphatidate phosphatase (n-C18:0) (PAPA180)
   H2O + 1,2-dioctadecanoyl-sn-glycerol 3-phosphate -> 1,2-Diacyl-sn-glycerol (dioctadecanoyl, n-C18:0) + Phosphate  (cytosol)

73. Diacylglycerol kinase (n-C18:0) (DAGK180)
   1,2-Diacyl-sn-glycerol (dioctadecanoyl, n-C18:0) + ATP -> ADP + H+ + 1,2-dioctadecanoyl-sn-glycerol 3-phosphate  (cytosol)
   Genes: WP_019959024.1

74. Acyl-(acyl carrier protein):phosphate acyltransferase (C18:1) (ACPPAT181)
   H+ + Cis-octadec-11-enoyl-[acyl-carrier protein] (n-C18:1) + Phosphate -> Acyl carrier protein + Octadecanoyl-phosphate (n-C18:1)  (cytosol)
   Genes: WP_026353620.1 or (WP_019958106.1 and WP_026353620.1)

75. Acyl-phosphate:glycerol-3-phosphate acyltransferase (C18:1) (APG3PAT181)
   Glycerol 3-phosphate + Octadecanoyl-phosphate (n-C18:1) -> 1-octadec-11-enoyl-sn-glycerol 3-phosphate + H+ + Phosphate  (cytosol)
   Genes: WP_026353651.1

76. 1-octadec-7-enoyl-sn-glycerol 3-phosphate O-acyltransferase (n-C18:1) (AGPAT181), EC 2.3.1.51
   1-octadec-11-enoyl-sn-glycerol 3-phosphate + Cis-octadec-11-enoyl-[acyl-carrier protein] (n-C18:1) -> Acyl carrier protein + 1,2-dioctadec-11-enoyl-sn-glycerol 3-phosphate  (cytosol)
   Genes: WP_019957245.1

77. CDP-diacylglycerol synthetase (n-C18:1) (DASYN181), EC 2.7.7.41
   CTP + H+ + 1,2-dioctadec-11-enoyl-sn-glycerol 3-phosphate -> CDP-1,2-dioctadec-11-enoylglycerol + Diphosphate  (cytosol)
   Genes: WP_019957062.1 or WP_019958251.1

78. Phosphatidylglycerol synthase (n-C18:1) (PGSA181), EC 2.7.8.5
   CDP-1,2-dioctadec-11-enoylglycerol + Glycerol 3-phosphate -> CMP + H+ + Phosphatidylglycerophosphate (dioctadec-11-enoyl, n-C18:1)  (cytosol)
   Genes: WP_026353501.1

79. Phosphatidylglycerol phosphate phosphatase (n-C18:1) (PGPP181), EC 3.1.3.27
   H2O + Phosphatidylglycerophosphate (dioctadec-11-enoyl, n-C18:1) -> Phosphatidylglycerol (dioctadec-11-enoyl, n-C18:1) + Phosphate  (cytosol)
   Genes: WP_019958453.1

80. Phosphatidylserine syntase (n-C18:1) (PSSA181), EC 2.7.8.8
   CDP-1,2-dioctadec-11-enoylglycerol + L-Serine -> CMP + H+ + Phosphatidylserine (dioctadec-11-enoyl, n-C18:1)  (cytosol)
   Genes: WP_019957293.1

81. Phosphatidylserine decarboxylase (n-C18:1) (PSD181), EC 4.1.1.65
   H+ + Phosphatidylserine (dioctadec-11-enoyl, n-C18:1) -> CO2 + Phosphatidylethanolamine (dioctadec-11-enoyl, n-C18:1)  (cytosol)
   Genes: WP_019957291.1

82. Phosphatidate phosphatase (n-C18:1) (PAPA181)
   H2O + 1,2-dioctadec-11-enoyl-sn-glycerol 3-phosphate -> 1,2-Diacyl-sn-glycerol (dioctadec-11-enoyl, n-C18:1) + Phosphate  (cytosol)

83. Diacylglycerol kinase (n-C18:1) (DAGK181)
   1,2-Diacyl-sn-glycerol (dioctadec-11-enoyl, n-C18:1) + ATP -> ADP + H+ + 1,2-dioctadec-11-enoyl-sn-glycerol 3-phosphate  (cytosol)
   Genes: WP_019959024.1

84. Diacylglycerol kinase (n-C16:0) (DAGK160), EC 2.7.1.107
   1,2-Diacyl-sn-glycerol (dihexadecanoyl, n-C16:0) + ATP -> ADP + H+ + 1,2-dihexadecanoyl-sn-glycerol 3-phosphate  (cytosol)
   Genes: WP_019959024.1

85. Glycerophosphodiester phosphodiesterase (Glycerophosphocholine) (GPDDA1pp), EC 3.1.4.46
   Sn-Glycero-3-phosphocholine + H2O -> Choline + Glycerol 3-phosphate + H+  (periplasm)

86. Glycerophosphodiester phosphodiesterase (Glycerophosphoserine) (GPDDA3pp), EC 3.1.4.46
   Glycerophosphoserine + H2O -> Glycerol 3-phosphate + H+ + L-Serine  (periplasm)

87. Glycerophosphodiester phosphodiesterase (Glycerophosphoinositol) (GPDDA5pp), EC 3.1.4.44
   Sn-Glycero-3-phospho-1-inositol + H2O -> Glycerol 3-phosphate + H+ + Myo-Inositol  (periplasm)

88. Phosphatidylglycerol phosphate phosphatase (periplasm, n-C14:0) (PGPP120pp), EC 3.1.3.27
   H2O + Phosphatidylglycerophosphate (didodecanoyl, n-C12:0) -> Phosphatidylglycerol (didodecanoyl, n-C12:0) + Phosphate  (periplasm)
   Genes: WP_019958453.1